A KEGG organism pathway
Organism: Mycetomoellerius zeteki (Eukaryotes > Animals > Insects > Hymenoptera)
Genes are placed on KEGG's reference pathway by orthology. The organism may not use every step.
Only part of this genome's gene assignments is listed here.

Reaction sequence 1
(1) L-Glutamate => 4-Aminobutanoate. L-Glutamate <=> 4-Aminobutanoate + CO2 (R00261, EC 4.1.1.15). Catalysed by glutamate decarboxylase: Gad1 (108724790).
(2) 4-Aminobutanoate <=> Succinate semialdehyde. 4-Aminobutanoate + 2-Oxoglutarate <=> Succinate semialdehyde + L-Glutamate (R01648, EC 2.6.1.19). Catalysed by 4-aminobutyrate aminotransferase / (S)-3-amino-2-methylpropionate transaminase: 108729901.
(3) Succinate semialdehyde => Succinate. Succinate semialdehyde + NAD+ + H2O <=> Succinate + NADH + H+ (R00713, EC 1.2.1.24). Catalysed by succinate-semialdehyde dehydrogenase: Ssadh (108725017).

Reaction sequence 2 (genes listed for only part of it)
(1) Acetyl-CoA <=> Acetoacetyl-CoA. 2 Acetyl-CoA <=> CoA + Acetoacetyl-CoA (R00238, EC 2.3.1.9). Catalysed by acetyl-CoA C-acetyltransferase: Acat1 (108723240), Acat2 (108728525).
(2) Acetoacetyl-CoA + Acetyl-CoA => (S)-3-Hydroxy-3-methylglutaryl-CoA. (S)-3-Hydroxy-3-methylglutaryl-CoA + CoA <=> Acetyl-CoA + H2O + Acetoacetyl-CoA (R01978, EC 2.3.3.10). Catalysed by hydroxymethylglutaryl-CoA synthase: Hmgs (108727297).
(3) (S)-3-Hydroxy-3-methylglutaryl-CoA => Acetoacetate + Acetyl-CoA. (S)-3-Hydroxy-3-methylglutaryl-CoA <=> Acetyl-CoA + Acetoacetate (R01360, EC 4.1.3.4). Catalysed by hydroxymethylglutaryl-CoA lyase: Hmgcl (108729616).
(4) Acetoacetate <=> (R)-3-Hydroxybutanoate. (R)-3-Hydroxybutanoate + NAD+ <=> Acetoacetate + NADH + H+ (R01361, EC 1.1.1.30). Catalysed by 3-hydroxybutyrate dehydrogenase: 108728072.
(5) From the product of step 3: Acetoacetate => Acetone. Reaction R01366.

Further reactions
* Acetoacetate <=> Acetoacetyl-CoA. Succinyl-CoA + Acetoacetate <=> Succinate + Acetoacetyl-CoA (R00410, EC 2.8.3.5). Catalysed by 3-oxoacid CoA-transferase: SCOT (108729155).
* Butanoyl-CoA => Crotonoyl-CoA. Butanoyl-CoA + FAD <=> FADH2 + Crotonoyl-CoA (R01175, EC 1.3.8.1). Catalysed by butyryl-CoA dehydrogenase: Arc42 (108721272).
* Crotonoyl-CoA <=> (S)-3-Hydroxybutanoyl-CoA. (S)-3-Hydroxybutanoyl-CoA <=> Crotonoyl-CoA + H2O (R03026, EC 4.2.1.17). Catalysed by enoyl-CoA hydratase: Echs1 (108727069); enoyl-CoA hydratase / long-chain 3-hydroxyacyl-CoA dehydrogenase: Mtpalpha (108728243).
* 2-Oxoglutarate => 2-Hydroxyglutarate. 2-Hydroxyglutarate + FAD <=> 2-Oxoglutarate + FADH2 (R03534, EC 1.1.99.2). Catalysed by 2-hydroxyglutarate dehydrogenase: L2HGDH (108723359).

Name of this pathway: Butanoate metabolism - Mycetomoellerius zeteki
KEGG pathway mzt00650
Class: Metabolism > Carbohydrate metabolism

Modules complete in this genome
* GABA (gamma-Aminobutyrate) shunt (M00027)
